One subsystem of EMBL GEMs Aliifodinibius roseus DSM 21986, a genome-scale metabolic model of Aliifodinibius roseus DSM 21986: 5 reactions and 5 genes.
The model file names no subsystems; reactions are grouped by the subsystem or pathway that their identifiers have in BiGG, VMH, KEGG or MetaCyc, so a group may be only a fragment of its pathway.

reaction | equation | compartment | EC | gene rule | PMID
Malic enzyme (NADP) | L-Malate + Nicotinamide adenine dinucleotide phosphate → CO2 + Nicotinamide adenine dinucleotide phosphate - reduced + Pyruvate | cytosol | 1.1.1.40 | WP_073065233.1 | -
Inorganic diphosphatase | H2O + Diphosphate → H+ + 2 Phosphate | cytosol | 3.6.1.1 | WP_073059006.1 or WP_073061264.1 | -
Inorganic triphosphatase | H2O + Inorganic triphosphate → H+ + Phosphate + Diphosphate | cytosol | 3.6.1.25 | WP_073061264.1 | -
Phosphoenolpyruvate carboxylase | CO2 + H2O + Phosphoenolpyruvate → H+ + Oxaloacetate + Phosphate | cytosol | 4.1.1.31 | WP_073066761.1 | -
Phosphoenolpyruvate carboxykinase | ATP + Oxaloacetate → ADP + CO2 + Phosphoenolpyruvate | cytosol | 4.1.1.49 | WP_073066017.1 | -

Subsystem: Anaplerotic Reactions